Galactose metabolism in Flavobacterium petrolei

Class: Carbohydrate metabolism. Proteins placed by automatic annotation (unreviewed entries).

Member: UDP-glucose--hexose-1-phosphate uridylyltransferase (EC 2.7.7.12). Genes: DR871_005170 (A0A482TZN0)
  alpha-D-galactose 1-phosphate + UDP-alpha-D-glucose = alpha-D-glucose 1-phosphate + UDP-alpha-D-galactose [RHEA:13989]
Member: UDP-glucose 4-epimerase (EC 5.1.3.2). Genes: galE (DR871_001850, A0A482TNF4)
  UDP-alpha-D-glucose = UDP-alpha-D-galactose [RHEA:22168]
